RNA processing > organelle machinery > RNA modification > C-to-U RNA editing > PPR-type RNA editing factor activities > RNA editing factor (POCO)
Lotus japonicus, MapMan bin assignment (MapMan store resource 543)

Identifier: 16.6.2.2.4.20
Parent bin: RNA processing > organelle machinery > RNA modification > C-to-U RNA editing > PPR-type RNA editing factor activities

Genes assigned to this bin (2):
- lotjagi1g1v0663400
- lotjagi1g1v0199400
